16S rRNA modification in Thermomonospora curvata DSM 43183

Genome GCF_000024385.1 (Actinomycetota); 11 of 16 orthologous groups present.

- RsmA, 16S rRNA A1518 and A1519 N6-dimethyltransferase RsmA/KsgA/DIM1 (COG0030; EC 2.1.1.182): TCUR_RS02495 (WP_012850889.1, 313 aa), TCUR_RS04845 (WP_012851355.1, 316 aa)
  adenosine(1518)/adenosine(1519) in 16S rRNA + 4 S-adenosyl-L-methionine = N(6)-dimethyladenosine(1518)/N(6)-dimethyladenosine(1519) in 16S rRNA + 4 S-adenosyl-L-homocysteine + 4 H(+)
- RsmB, 16S rRNA C967 or C1407 C5-methylase, RsmB/RsmF family (COG0144; EC 2.1.1.176): TCUR_RS14790 (WP_012853325.1, 471 aa)
  cytidine(967) in 16S rRNA + S-adenosyl-L-methionine = 5-methylcytidine(967) in 16S rRNA + S-adenosyl-L-homocysteine + H(+)
- RsmC, 16S rRNA G1207 or 23S rRNA G1835 methylase RsmC/RlmG (COG2813; EC 2.1.1.172;EC 2.1.1.174): TCUR_RS11755 (WP_041439578.1, 211 aa)
  guanosine(1207) in 16S rRNA + S-adenosyl-L-methionine = N(2)-methylguanosine(1207) in 16S rRNA + S-adenosyl-L-homocysteine + H(+); guanosine(1835) in 23S rRNA + S-adenosyl-L-methionine = N(2)-methylguanosine(1835) in 23S rRNA + S-adenosyl-L-homocysteine + H(+)
- RsmD, 16S rRNA G966 N2-methylase RsmD (COG0742; EC 2.1.1.171): TCUR_RS16930 (WP_012853759.1, 186 aa)
  guanosine(966) in 16S rRNA + S-adenosyl-L-methionine = N(2)-methylguanosine(966) in 16S rRNA + S-adenosyl-L-homocysteine + H(+)
- RsmE, 16S rRNA U1498 N3-methylase RsmE (COG1385; EC 2.1.1.193): TCUR_RS16020 (WP_012853574.1, 244 aa)
  uridine(1498) in 16S rRNA + S-adenosyl-L-methionine = N(3)-methyluridine(1498) in 16S rRNA + S-adenosyl-L-homocysteine + H(+)
- RsmG, 16S rRNA G527 N7-methylase RsmG (COG0357; EC 2.1.1.170): TCUR_RS24405 (WP_052305616.1, 223 aa)
  guanosine(527) in 16S rRNA + S-adenosyl-L-methionine = N(7)-methylguanosine(527) in 16S rRNA + S-adenosyl-L-homocysteine
- RmsH, 16S rRNA C1402 N4-methylase RsmH (COG0275; EC 2.1.1.199): TCUR_RS14465 (WP_012853260.1, 337 aa)
  cytidine(1402) in 16S rRNA + S-adenosyl-L-methionine = N(4)-methylcytidine(1402) in 16S rRNA + S-adenosyl-L-homocysteine + H(+)
- RsmI, 16S rRNA C1402 (ribose-2'-O) methylase RsmI (COG0313; EC 2.1.1.198): TCUR_RS04785 (WP_012851343.1, 281 aa)
  cytidine(1402) in 16S rRNA + S-adenosyl-L-methionine = 2'-O-methylcytidine(1402) in 16S rRNA + S-adenosyl-L-homocysteine + H(+)
- RimM, 16S rRNA maturation factor RimM (COG0806): TCUR_RS16855 (WP_012853743.1, 172 aa)
- RsuA, 16S rRNA U516 or 23S rRNA U2605 pseudouridylate synthase RsuA (COG1187; EC 5.4.99.19): TCUR_RS13950 (WP_012853159.1, 250 aa)
  uridine(516) in 16S rRNA = pseudouridine(516) in 16S rRNA
- YbeY, 16S rRNA maturation RNase YbeY (COG0319): TCUR_RS15995 (WP_012853569.1, 156 aa)
Not found in this genome: IMP4 (COG2136), Nop10 (COG2260), Tsr3 (COG2042), GAR1 (COG3277), RlmE (COG0293)
